L-valine biosynthesis in Sesamum indicum

Class: Amino-acid biosynthesis. Proteins placed by automatic annotation (unreviewed entries).

Sub-pathway: L-valine from pyruvate
Step 1 of 4: acetolactate synthase (EC 2.2.1.6). Genes: LOC105158132 (A0A6I9SSR8)
  2 pyruvate + H(+) = (2S)-2-acetolactate + CO2 [RHEA:25249]
Step 2 of 4: ketol-acid reductoisomerase (NADP(+)) (EC 1.1.1.86); ketol-acid reductoisomerase [NAD(P)(+)] (EC 1.1.1.383). Genes: LOC105178441 (A0A6I9UYG1)
  (2R)-2,3-dihydroxy-3-methylbutanoate + NADP(+) = (2S)-2-acetolactate + NADPH + H(+) [RHEA:22068]
  (2R,3R)-2,3-dihydroxy-3-methylpentanoate + NADP(+) = (S)-2-ethyl-2-hydroxy-3-oxobutanoate + NADPH + H(+) [RHEA:13493]
Step 3 of 4: dihydroxy-acid dehydratase (EC 4.2.1.9). Genes: LOC105158638 (A0A6I9T0U9)
  (2R,3R)-2,3-dihydroxy-3-methylpentanoate = (S)-3-methyl-2-oxopentanoate + H2O [RHEA:27694]
  (2R)-2,3-dihydroxy-3-methylbutanoate = 3-methyl-2-oxobutanoate + H2O [RHEA:24809]

Not placed at a step:
Other members. Genes: LOC105166891 (A0A6I9TGX8), LOC105167154 (A0A6I9TIP3)
